Menaquinone biosynthesis in Bacillus gaemokensis

Class: Quinol/quinone metabolism. Proteins placed by automatic annotation (unreviewed entries).

Sub-pathway: menaquinol from 1,4-dihydroxy-2-naphthoate
Step 1 of 2: 1,4-dihydroxy-2-naphthoate polyprenyltransferase (EC 2.5.1.74). Genes: menA (BAGA_14375, A0A073K9A2)
  an all-trans-polyprenyl diphosphate + 1,4-dihydroxy-2-naphthoate + H(+) = a 2-demethylmenaquinol + CO2 + diphosphate [RHEA:26478]
Step 2 of 2: demethylmenaquinone methyltransferase (EC 2.1.1.163). Genes: menG (BAGA_16705, A0A073KK82)
  a 2-demethylmenaquinol + S-adenosyl-L-methionine = a menaquinol + S-adenosyl-L-homocysteine + H(+) [RHEA:42640]

Not placed at a step:
Member: o-succinylbenzoate synthase (EC 4.2.1.113). Genes: menC (BAGA_14405, A0A073KL28)
  (1R,6R)-6-hydroxy-2-succinyl-cyclohexa-2,4-diene-1-carboxylate = 2-succinylbenzoate + H2O [RHEA:10196]
Member: o-succinylbenzoate--CoA ligase (EC 6.2.1.26). Genes: menE (BAGA_14400, A0A073K9A6)
  2-succinylbenzoate + ATP + CoA = 2-succinylbenzoyl-CoA + AMP + diphosphate [RHEA:17009]
Member: 2-succinyl-5-enolpyruvyl-6-hydroxy-3-cyclohexene-1-carboxylic-acid synthase (EC 2.2.1.9). Genes: menD (BAGA_14385, A0A073K6X2)
  isochorismate + 2-oxoglutarate + H(+) = 5-enolpyruvoyl-6-hydroxy-2-succinyl-cyclohex-3-ene-1-carboxylate + CO2 [RHEA:25593]
Member: 2-succinyl-6-hydroxy-2,4-cyclohexadiene-1-carboxylate synthase (EC 4.2.99.20). Genes: menH (BAGA_14390, A0A073K8Y8)
  5-enolpyruvoyl-6-hydroxy-2-succinyl-cyclohex-3-ene-1-carboxylate = (1R,6R)-6-hydroxy-2-succinyl-cyclohexa-2,4-diene-1-carboxylate + pyruvate [RHEA:25597]
Member: 1,4-dihydroxy-2-naphthoyl-CoA synthase (EC 4.1.3.36). Genes: menB (BAGA_14395, A0A073K917)
  2-succinylbenzoyl-CoA + H(+) = 1,4-dihydroxy-2-naphthoyl-CoA + H2O [RHEA:26562]
